L-histidine biosynthesis in Rhodococcoides fascians

Class: Amino-acid biosynthesis. Proteins placed by automatic annotation (unreviewed entries).

Sub-pathway: L-histidine from 5-phospho-alpha-D-ribose 1-diphosphate
Step 1 of 9: ATP phosphoribosyltransferase (EC 2.4.2.17). Genes: hisG (A3Q41_03998, A0A143QQR2)
  1-(5-phospho-beta-D-ribosyl)-ATP + diphosphate = 5-phospho-alpha-D-ribose 1-diphosphate + ATP [RHEA:18473]
Step 2 of 9: phosphoribosyl-ATP diphosphatase (EC 3.6.1.31). Genes: hisE (A3Q41_03997, A0A143QRA1)
  1-(5-phospho-beta-D-ribosyl)-ATP + H2O = 1-(5-phospho-beta-D-ribosyl)-5'-AMP + diphosphate + H(+) [RHEA:22828]
Step 3 of 9: phosphoribosyl-AMP cyclohydrolase (EC 3.5.4.19); phosphoribosyl-ATP diphosphatase (EC 3.6.1.31). Genes: hisI (A3Q41_04228, A0A143QRD2)
  1-(5-phospho-beta-D-ribosyl)-5'-AMP + H2O = 1-(5-phospho-beta-D-ribosyl)-5-[(5-phospho-beta-D-ribosylamino)methylideneamino]imidazole-4-carboxamide [RHEA:20049]
  1-(5-phospho-beta-D-ribosyl)-ATP + H2O = 1-(5-phospho-beta-D-ribosyl)-5'-AMP + diphosphate + H(+) [RHEA:22828]
Step 4 of 9: 1-(5-phosphoribosyl)-5-[(5-phosphoribosylamino)methylideneamino]imidazole-4-carboxamide isomerase (EC 5.3.1.16). Genes: priA_2 (A3Q41_04231, A0A143QT20)
  1-(5-phospho-beta-D-ribosyl)-5-[(5-phospho-beta-D-ribosylamino)methylideneamino]imidazole-4-carboxamide = 5-[(5-phospho-1-deoxy-D-ribulos-1-ylimino)methylamino]-1-(5-phospho-beta-D-ribosyl)imidazole-4-carboxamide [RHEA:15469]
Step 5 of 9: imidazole glycerol-phosphate synthase (EC 4.3.2.10). Genes: hisF (A3Q41_04229, A0A143QQT9)
  5-[(5-phospho-1-deoxy-D-ribulos-1-ylimino)methylamino]-1-(5-phospho-beta-D-ribosyl)imidazole-4-carboxamide + L-glutamine = D-erythro-1-(imidazol-4-yl)glycerol 3-phosphate + 5-amino-1-(5-phospho-beta-D-ribosyl)imidazole-4-carboxamide + L-glutamate + H(+) [RHEA:24793]
Step 5 of 9: imidazole glycerol-phosphate synthase (EC 4.3.2.10); glutaminase (EC 3.5.1.2). Genes: hisH (A3Q41_04233, A0A143QRE9)
  5-[(5-phospho-1-deoxy-D-ribulos-1-ylimino)methylamino]-1-(5-phospho-beta-D-ribosyl)imidazole-4-carboxamide + L-glutamine = D-erythro-1-(imidazol-4-yl)glycerol 3-phosphate + 5-amino-1-(5-phospho-beta-D-ribosyl)imidazole-4-carboxamide + L-glutamate + H(+) [RHEA:24793]
  L-glutamine + H2O = L-glutamate + NH4(+) [RHEA:15889]
Step 6 of 9: imidazoleglycerol-phosphate dehydratase (EC 4.2.1.19). Genes: hisB (A3Q41_04235, A0A143QRC9)
  D-erythro-1-(imidazol-4-yl)glycerol 3-phosphate = 3-(imidazol-4-yl)-2-oxopropyl phosphate + H2O [RHEA:11040]
Step 7 of 9: histidinol-phosphate transaminase (EC 2.6.1.9). Genes: hisC (A3Q41_04236, A0A143QSN4)
  L-histidinol phosphate + 2-oxoglutarate = 3-(imidazol-4-yl)-2-oxopropyl phosphate + L-glutamate [RHEA:23744]
Step 9 of 9: histidinol dehydrogenase (EC 1.1.1.23). Genes: hisD (A3Q41_04237, A0A143QQS2)
  L-histidinol + 2 NAD(+) + H2O = L-histidine + 2 NADH + 3 H(+) [RHEA:20641]
